Organism: Pyrus bretschneideri
Source: PlantRegMap
Method: promoter scan with the factor's binding motif, no further support

Genes with the motif in their promoter (293):
Pbr000066.1, Pbr000112.1, Pbr000168.1, Pbr000348.1, Pbr000349.1, Pbr000380.1, Pbr000399.1, Pbr000505.2, Pbr000643.1, Pbr000866.1, Pbr001063.1, Pbr001299.1, Pbr001444.1, Pbr002121.1, Pbr002489.1, Pbr002679.1, Pbr002742.1, Pbr002774.1, Pbr003094.1, Pbr003130.1, Pbr003134.1, Pbr003301.1, Pbr003315.1, Pbr003402.1, Pbr003703.1,
Pbr003854.1, Pbr003859.1, Pbr004355.1, Pbr004715.1, Pbr004800.1, Pbr004830.2, Pbr005047.2, Pbr005171.1, Pbr005177.1, Pbr005476.1, Pbr005484.1, Pbr005571.1, Pbr005574.1, Pbr005998.3, Pbr006120.1, Pbr006171.1, Pbr006186.1, Pbr006208.1, Pbr006209.1, Pbr006441.1, Pbr006647.1, Pbr006834.1, Pbr006918.1, Pbr007022.1, Pbr007129.1,
Pbr007190.1, Pbr007589.1, Pbr007734.1, Pbr007743.1, Pbr007762.1, Pbr008490.1, Pbr009066.1, Pbr009190.1, Pbr009195.1, Pbr009301.1, Pbr009368.1, Pbr009396.1, Pbr009543.1, Pbr009903.1, Pbr009941.1, Pbr010028.1, Pbr010088.1, Pbr010229.1, Pbr010232.1, Pbr010364.1, Pbr010546.1, Pbr010645.1, Pbr010786.1, Pbr010905.1, Pbr010918.1,
Pbr010931.1, Pbr011299.1, Pbr011459.1, Pbr011943.1, Pbr012024.1, Pbr012146.1, Pbr012310.1, Pbr012493.1, Pbr012494.1, Pbr012527.1, Pbr012595.3, Pbr012809.1, Pbr013039.1, Pbr013255.1, Pbr013386.1, Pbr013578.1, Pbr013926.2, Pbr014090.1, Pbr014125.1, Pbr014241.1, Pbr014508.1, Pbr014855.1, Pbr014897.1, Pbr014990.1, Pbr015059.1,
Pbr015084.1, Pbr015172.1, Pbr015190.1, Pbr015957.1, Pbr015977.1, Pbr016178.1, Pbr016214.1, Pbr016518.1, Pbr016640.1, Pbr016825.1, Pbr017702.1, Pbr017818.1, Pbr018165.1, Pbr018290.1, Pbr018393.1, Pbr018422.1, Pbr018468.1, Pbr018646.1, Pbr018663.1, Pbr018716.1, Pbr018870.1, Pbr018923.1, Pbr018938.1, Pbr019173.1, Pbr019305.1,
Pbr019399.1, Pbr019444.1, Pbr019449.1, Pbr019791.1, Pbr020007.1, Pbr020104.1, Pbr020261.1, Pbr020306.1, Pbr020327.1, Pbr020518.1, Pbr020584.3, Pbr020585.1, Pbr020593.1, Pbr020594.1, Pbr020769.1, Pbr020781.1, Pbr020925.1, Pbr020966.1, Pbr021443.1, Pbr021631.1, Pbr021651.1, Pbr022029.1, Pbr022068.1, Pbr022121.1, Pbr022361.1,
Pbr022376.1, Pbr022380.1, Pbr022431.1, Pbr022704.1, Pbr022708.1, Pbr022776.1, Pbr023080.1, Pbr023316.1, Pbr023957.1, Pbr023996.2, Pbr024150.1, Pbr024192.1, Pbr024365.1, Pbr024437.1, Pbr024531.1, Pbr024592.1, Pbr024778.1, Pbr025000.1, Pbr025050.1, Pbr025074.1, Pbr025127.1, Pbr025141.1, Pbr025159.1, Pbr025205.1, Pbr025216.1,
Pbr025277.1, Pbr025436.1, Pbr025442.1, Pbr025497.1, Pbr025861.1, Pbr026066.2, Pbr026170.1, Pbr026578.1, Pbr026621.1, Pbr026692.1, Pbr026953.1, Pbr026983.1, Pbr027351.1, Pbr027539.1, Pbr027733.1, Pbr027932.1, Pbr028035.1, Pbr028145.1, Pbr028158.1, Pbr028217.1, Pbr028281.1, Pbr028735.1, Pbr028827.1, Pbr028909.1, Pbr028940.1,
Pbr029004.1, Pbr029031.1, Pbr029097.1, Pbr029295.1, Pbr029316.1, Pbr029448.1, Pbr029701.1, Pbr029929.1, Pbr030132.2, Pbr030279.1, Pbr030448.1, Pbr030743.1, Pbr030755.1, Pbr031040.1, Pbr031217.1, Pbr031223.1, Pbr031234.1, Pbr031482.1, Pbr031935.3, Pbr031954.1, Pbr032126.1, Pbr032579.1, Pbr032618.1, Pbr032702.1, Pbr032763.1,
Pbr032788.1, Pbr033004.2, Pbr033300.1, Pbr033474.1, Pbr033682.1, Pbr034264.1, Pbr034352.1, Pbr034366.1, Pbr034698.1, Pbr034782.1, Pbr034826.1, Pbr034827.1, Pbr034863.1, Pbr035143.1, Pbr035270.1, Pbr035497.1, Pbr035706.1, Pbr036005.1, Pbr036462.1, Pbr036641.1, Pbr036802.1, Pbr037041.1, Pbr037343.1, Pbr037432.1, Pbr037725.1,
Pbr037741.1, Pbr037904.1, Pbr037952.1, Pbr037977.1, Pbr038126.1, Pbr038193.1, Pbr038451.1, Pbr038726.1, Pbr038786.1, Pbr038798.1, Pbr038824.1, Pbr038852.1, Pbr038926.1, Pbr038976.1, Pbr039110.1, Pbr039379.1, Pbr039499.1, Pbr039617.1, Pbr039732.1, Pbr039987.1, Pbr040019.1, Pbr040059.1, Pbr040114.1, Pbr040256.1, Pbr040262.1,
Pbr040330.1, Pbr040476.1, Pbr040621.1, Pbr040703.1, Pbr041176.1, Pbr041423.1, Pbr041618.1, Pbr041901.1, Pbr042002.1, Pbr042254.1, Pbr042268.1, Pbr042685.1, Pbr042695.1, Pbr042702.1, Pbr042753.1, Pbr042780.1, Pbr042782.1, Pbr042908.1

Regulon: Pbr022146.1 targets
